Organism: Collinsella stercoris DSM 13279. Proteins placed by automatic annotation (unreviewed entries).

Other members. Genes: COLSTE_00240 (B6G850)

Pathway: 1-deoxy-D-xylulose 5-phosphate biosynthesis (metabolic intermediate biosynthesis) in Collinsella stercoris DSM 13279.
